EMBL GEMs Knoellia aerolata DSM 18566: Alanine and Aspartate Metabolism
Organism: Knoellia aerolata DSM 18566
6 reactions and 8 genes.
The model file names no subsystems; reactions are grouped by the subsystem or pathway that their identifiers have in BiGG, VMH, KEGG or MetaCyc, so a group may be only a fragment of its pathway.

- L-Alanine ⇌ D-Alanine in the cytosol. Alanine racemase (EC 5.1.1.1), encoded by WP_035940894.1.
- D-Alanine + FAD + H2O → FADH2 + Ammonium + Pyruvate in the cytosol. D-Amino acid dehydrogenase (EC 1.4.99.1), encoded by WP_035939276.1.
- 2-Oxoglutarate + L-Alanine ⇌ L-Glutamate + Pyruvate in the cytosol. L-alanine transaminase (EC 2.6.1.2), encoded by WP_035931900.1 or WP_035940279.1.
- 2-Oxoglutarate + L-Aspartate ⇌ L-Glutamate + Oxaloacetate in the cytosol. Aspartate transaminase (EC 2.6.1.1), encoded by WP_035940279.1 or WP_084109242.1.
- L-Aspartate + ATP + L-Glutamine + H2O → AMP + L-Asparagine + L-Glutamate + H+ + Diphosphate in the cytosol. Asparagine synthase (glutamine-hydrolysing) (EC 6.3.5.4), encoded by WP_035938340.1 or WP_035939926.1.
- L-Aspartate + H2O + O2 → Hydrogen peroxide + Ammonium + Oxaloacetate in the cytosol. L-aspartate oxidase (EC 1.4.3.2), encoded by WP_035939520.1.

Genes: WP_035940894.1, WP_035931900.1, WP_035940279.1, WP_035938340.1, WP_035939926.1, WP_035939520.1, WP_084109242.1, WP_035939276.1